Gut microbiome atlas model msp_1262: Nicotinate and nicotinamide metabolism
Organism: unclassified Clostridiales 2 (metagenomic species pangenome msp_1262)
11 reactions.
The model file names no subsystems; reactions are grouped by the subsystem or pathway that their identifiers have in BiGG, VMH, KEGG or MetaCyc, so a group may be only a fragment of its pathway.

- H2O + NAD => AMP + Nicotinamide ribonucleotide in the cytosol. NAD+ phosphohydrolase (EC 3.6.1.22, 3.6.1.9), no gene assigned.
- ATP + Nicotinamide ribonucleotide <=> NAD + PPi in the cytosol. ATP:nicotinamide-nucleotide adenylyltransferase (EC 2.7.7.1, 2.7.7.18), no gene assigned.
- H2O + Nicotinamide ribonucleotide => Phosphate + H+ + N-Ribosylnicotinamide in the cytosol. Nicotinamide ribonucleotide phosphohydrolase (EC 3.1.3.5), no gene assigned.
- Phosphate + N-Ribosylnicotinamide <=> Nicotinamide + Ribose 1-phosphate in the cytosol. N-Ribosylnicotinamide:orthophosphate ribosyltransferase (EC 2.4.2.1), no gene assigned.
- Phosphate + Nicotinate D-ribonucleoside <=> Niacin + Ribose 1-phosphate in the cytosol. Nicotinate D-ribonucleoside:orthophosphate ribosyltransferase (EC 2.4.2.1), no gene assigned.
- PPi + Nicotinate ribonucleotide <=> H+ + PRPP + Niacin in the cytosol. Nicotinate D-ribonucleotide:pyrophosphate phosphoribosyltransferase (EC 2.4.2.11), no gene assigned.
- Glycerone-phosphate + Iminoaspartate => 2 H2O + Phosphate + H+ + Quinolinate in the cytosol. quinolinate synthase (EC 2.5.1.72), no gene assigned.
- H2O + ATP + L-Glutamine + Deamido-NAD => NAD + PPi + AMP + L-Glutamate in the cytosol. Deamido-NAD+:L-glutamine amido-ligase (AMP-forming) (EC 6.3.5.1), no gene assigned.
- H2O + Deamido-NAD => AMP + Nicotinate ribonucleotide in the cytosol. Deamino-NAD+ nucleotidohydrolase (EC 3.6.1.9, 3.6.1.22), no gene assigned.
- ATP + Nicotinate ribonucleotide <=> PPi + Deamido-NAD in the cytosol. ATP:nicotinamide-nucleotide adenylyltransferase (EC 2.7.7.1, 2.7.7.18), no gene assigned.
- H2O + Nicotinate ribonucleotide => Phosphate + H+ + Nicotinate D-ribonucleoside in the cytosol. Nicotinate D-ribonucleotide phosphohydrolase (EC 3.1.3.5), no gene assigned.